Pathway: Citrate cycle (TCA cycle) - Oryzias latipes (Japanese medaka)
KEGG pathway ola00020
Organism: Oryzias latipes (Japanese medaka) (Eukaryotes > Animals > Fishes > other Teleostei)
Genes are placed on KEGG's reference pathway by orthology. The organism may not use every step.
Class: Metabolism > Carbohydrate metabolism

The citrate cycle (TCA cycle, Krebs cycle) is an important aerobic pathway for the final steps of the oxidation of carbohydrates and fatty acids. The cycle starts with acetyl-CoA, the activated form of acetate, derived from glycolysis and pyruvate oxidation for carbohydrates and from beta oxidation of fatty acids. The two-carbon acetyl group in acetyl-CoA is transferred to the four-carbon compound of oxaloacetate to form the six-carbon compound of citrate. In a series of reactions two carbons in citrate are oxidized to CO2 and the reaction pathway supplies NADH for use in the oxidative phosphorylation and other metabolic processes. The pathway also supplies important precursor metabolites including 2-oxoglutarate. At the end of the cycle the remaining four-carbon part is transformed back to oxaloacetate. According to the genome sequence data, many organisms seem to lack genes for the full cycle, but contain genes for specific segments.

Citrate cycle (TCA cycle, Krebs cycle) (module M00009, complete in this genome)
Step 1: Acetyl-CoA + Oxaloacetate <=> Citrate. Citrate + CoA <=> Acetyl-CoA + H2O + Oxaloacetate (R00351, EC 2.3.3.1). Catalysed by citrate synthase: cs (101155930).
Step 2: Citrate <=> Isocitrate. Citrate <=> cis-Aconitate + H2O (R01325, EC 4.2.1.3). Catalysed by aconitate hydratase: aco2 (101164929), aco1 (101170501). Then: Isocitrate <=> cis-Aconitate + H2O (R01900, EC 4.2.1.3). Catalysed by aconitate hydratase: aco2, aco1. Alternatively: Citrate <=> Isocitrate (R01324, EC 4.2.1.3). Catalysed by aconitate hydratase: aco2, aco1.
Step 3: Isocitrate => 2-Oxoglutarate. Isocitrate + NADP+ <=> Oxalosuccinate + NADPH + H+ (R01899, EC 1.1.1.42). Catalysed by isocitrate dehydrogenase: 101166704, idh2 (101171328). Then: Oxalosuccinate <=> 2-Oxoglutarate + CO2 (R00268, EC 1.1.1.42). Catalysed by isocitrate dehydrogenase: 101166704, idh2. Alternatively: Isocitrate + NADP+ <=> 2-Oxoglutarate + CO2 + NADPH + H+ (R00267, EC 1.1.1.42). Catalysed by isocitrate dehydrogenase: 101166704, idh2. Alternatively: Isocitrate + NAD+ <=> 2-Oxoglutarate + CO2 + NADH + H+ (R00709, EC 1.1.1.41). Catalysed by isocitrate dehydrogenase (NAD+): idh3b (101166544), idh3g (101169534), 101156895, idh3a (101164134).
Step 4: 2-Oxoglutarate + Enzyme N6-(lipoyl)lysine => [Dihydrolipoyllysine-residue succinyltransferase] S-succinyldihydrolipoyllysine. 2-Oxoglutarate + Thiamin diphosphate <=> 3-Carboxy-1-hydroxypropyl-ThPP + CO2 (R00621, EC 1.2.4.2). Catalysed by 2-oxoglutarate dehydrogenase E1 component: ogdha (101171674), ogdhb (101160253). Then: 3-Carboxy-1-hydroxypropyl-ThPP + Enzyme N6-(lipoyl)lysine <=> [Dihydrolipoyllysine-residue succinyltransferase] S-succinyldihydrolipoyllysine + Thiamin diphosphate (R03316, EC 1.2.4.2). Catalysed by 2-oxoglutarate dehydrogenase E1 component: ogdha, ogdhb. Alternatively: 2-Oxoglutarate + Enzyme N6-(lipoyl)lysine <=> [Dihydrolipoyllysine-residue succinyltransferase] S-succinyldihydrolipoyllysine + CO2 (R01700, EC 1.2.4.2). Catalysed by 2-oxoglutarate dehydrogenase E1 component: ogdha, ogdhb.
Step 5: [Dihydrolipoyllysine-residue succinyltransferase] S-succinyldihydrolipoyllysine <=> Succinyl-CoA + Enzyme N6-(dihydrolipoyl)lysine. Succinyl-CoA + Enzyme N6-(dihydrolipoyl)lysine <=> CoA + [Dihydrolipoyllysine-residue succinyltransferase] S-succinyldihydrolipoyllysine (R02570, EC 2.3.1.61). Catalysed by 2-oxoglutarate dehydrogenase E2 component (dihydrolipoamide succinyltransferase): dlst (101166427).
Step 6: Enzyme N6-(dihydrolipoyl)lysine <=> Enzyme N6-(lipoyl)lysine. Enzyme N6-(dihydrolipoyl)lysine + NAD+ <=> Enzyme N6-(lipoyl)lysine + NADH + H+ (R07618, EC 1.8.1.4). Catalysed by dihydrolipoyl dehydrogenase: dld (101168947).
Step 7: Succinyl-CoA <=> Succinate. GTP + Succinate + CoA <=> GDP + Orthophosphate + Succinyl-CoA (R00432, EC 6.2.1.4). Catalysed by succinyl-CoA synthetase alpha subunit: suclg1 (101158169); succinyl-CoA synthetase beta subunit: suclg2 (101170834), sucla2 (101161764). Alternatively: ITP + Succinate + CoA <=> IDP + Orthophosphate + Succinyl-CoA (R00727, EC 6.2.1.4). Catalysed by succinyl-CoA synthetase alpha subunit: suclg1; succinyl-CoA synthetase beta subunit: suclg2, sucla2.
Step 8: Succinate <=> Fumarate. Quinone + Succinate <=> Hydroquinone + Fumarate (R02164, EC 1.3.5.1). Catalysed by succinate dehydrogenase (ubiquinone) flavoprotein subunit: sdha (101169635); succinate dehydrogenase (ubiquinone) iron-sulfur subunit: 101170091, sdhb (101171309); succinate dehydrogenase (ubiquinone) cytochrome b560 subunit: sdhc (101162241); succinate dehydrogenase (ubiquinone) membrane anchor subunit: sdhdb (101167814).
Step 9: Fumarate <=> (S)-Malate. (S)-Malate <=> Fumarate + H2O (R01082, EC 4.2.1.2). Catalysed by fumarate hydratase, class II: fh (101159576).
Step 10: (S)-Malate <=> Oxaloacetate. (S)-Malate + NAD+ <=> Oxaloacetate + NADH + H+ (R00342, EC 1.1.1.37). Catalysed by malate dehydrogenase: mdh1 (100302445), mdh1ab (100049475); malate dehydrogenase: mdh2 (101166000).

Pyruvate oxidation, pyruvate => acetyl-CoA (module M00307, complete in this genome)
Step 1: Pyruvate + Thiamin diphosphate => 2-(alpha-Hydroxyethyl)thiamine diphosphate. Pyruvate + Thiamin diphosphate <=> 2-(alpha-Hydroxyethyl)thiamine diphosphate + CO2 (R00014, EC 1.2.4.1). Catalysed by pyruvate dehydrogenase E1 component subunit alpha: pdha1a (101165911), 101174054; pyruvate dehydrogenase E1 component subunit beta: pdhb (100049362).
Step 2: 2-(alpha-Hydroxyethyl)thiamine diphosphate + Enzyme N6-(lipoyl)lysine <=> [Dihydrolipoyllysine-residue acetyltransferase] S-acetyldihydrolipoyllysine + Thiamin diphosphate (R03270, EC 1.2.4.1). Catalysed by pyruvate dehydrogenase E1 component subunit alpha: pdha1a, 101174054; pyruvate dehydrogenase E1 component subunit beta: pdhb.
Step 3: [Dihydrolipoyllysine-residue acetyltransferase] S-acetyldihydrolipoyllysine <=> Acetyl-CoA + Enzyme N6-(dihydrolipoyl)lysine. Acetyl-CoA + Enzyme N6-(dihydrolipoyl)lysine <=> CoA + [Dihydrolipoyllysine-residue acetyltransferase] S-acetyldihydrolipoyllysine (R02569, EC 2.3.1.12). Catalysed by pyruvate dehydrogenase E2 component (dihydrolipoyllysine-residue acetyltransferase): dlat (101165830).
Alternative to steps 1-3: Pyruvate => Acetyl-CoA. Pyruvate + CoA + NAD+ <=> Acetyl-CoA + CO2 + NADH + H+ (R00209, EC 1.2.1.104). Catalysed by pyruvate dehydrogenase E1 component subunit alpha: pdha1a, 101174054; pyruvate dehydrogenase E1 component subunit beta: pdhb; dihydrolipoyl dehydrogenase: dld; pyruvate dehydrogenase E2 component (dihydrolipoyllysine-residue acetyltransferase): dlat.
Step 4: Enzyme N6-(dihydrolipoyl)lysine <=> Enzyme N6-(lipoyl)lysine. Reaction R07618 (dld), as in step 6 of module M00009.

Further reactions
Acetyl-CoA + Oxaloacetate <=> Citrate. ATP + Citrate + CoA <=> ADP + Orthophosphate + Acetyl-CoA + Oxaloacetate (R00352, EC 2.3.3.8). Catalysed by ATP citrate (pro-S)-lyase: aclya (101170190), aclyb (101160440).
Oxaloacetate => Phosphoenolpyruvate. GTP + Oxaloacetate <=> GDP + Phosphoenolpyruvate + CO2 (R00431, EC 4.1.1.32). Catalysed by phosphoenolpyruvate carboxykinase (GTP): pck2 (101158145).
Oxaloacetate => Phosphoenolpyruvate. ITP + Oxaloacetate <=> IDP + Phosphoenolpyruvate + CO2 (R00726, EC 4.1.1.32). Catalysed by phosphoenolpyruvate carboxykinase (GTP): pck2.
Pyruvate => Oxaloacetate. ATP + Pyruvate + HCO3- <=> ADP + Orthophosphate + Oxaloacetate (R00344, EC 6.4.1.1). Catalysed by pyruvate carboxylase: pcxb (101170548).

Compounds on the reference map, across all species
Pyruvate; Acetyl-CoA; 2-Oxoglutarate; Oxaloacetate; Succinate; Thiamin diphosphate; Phosphoenolpyruvate; Succinyl-CoA; Fumarate; (S)-Malate; Citrate; Isocitrate; cis-Aconitate; 2-(alpha-Hydroxyethyl)thiamine diphosphate; Oxalosuccinate; 3-Carboxy-1-hydroxypropyl-ThPP; Enzyme N6-(lipoyl)lysine; Enzyme N6-(dihydrolipoyl)lysine; [Dihydrolipoyllysine-residue succinyltransferase] S-succinyldihydrolipoyllysine; [Dihydrolipoyllysine-residue acetyltransferase] S-acetyldihydrolipoyllysine

Modules complete in this genome
Citrate cycle, first carbon oxidation, oxaloacetate => 2-oxoglutarate (M00010)
Citrate cycle, second carbon oxidation, 2-oxoglutarate => oxaloacetate (M00011)
Gluconeogenesis, oxaloacetate => fructose-6P (M00003)
Citrate cycle (TCA cycle, Krebs cycle) (M00009)
Pyruvate oxidation, pyruvate => acetyl-CoA (M00307)

Related pathways
Glycolysis / Gluconeogenesis; Ascorbate and aldarate metabolism; Fatty acid biosynthesis; Fatty acid elongation; Fatty acid degradation; Oxidative phosphorylation; Arginine biosynthesis; Alanine, aspartate and glutamate metabolism; Valine, leucine and isoleucine degradation; Tyrosine metabolism; D-Amino acid metabolism; Glyoxylate and dicarboxylate metabolism
